Organism: Phytopseudomonas flavescens. Proteins placed by automatic annotation (unreviewed entries).

Sub-pathway: xanthine from guanine
Step 1 of 1: guanine deaminase (EC 3.5.4.3). Genes: FHR27_001067 (A0A7Z0BMH2)
  guanine + H2O + H(+) = xanthine + NH4(+) [RHEA:14665]

Pathway: guanine degradation (purine metabolism) in Phytopseudomonas flavescens.
